# Lysine biosynthesis - Marinobacter salinisoli
KEGG pathway msan00300
Organism: Marinobacter salinisoli (Prokaryotes > Bacteria > other Gammaproteobacteria > Marinobacter)
Projected from a reference pathway through KEGG orthologs, so not all of it need apply to this organism.
Class: Metabolism > Amino acid metabolism

Lysine biosynthesis, succinyl-DAP pathway, aspartate => lysine (module M00016, complete in this genome)
1. L-Aspartate => 4-Phospho-L-aspartate. ATP + L-Aspartate <=> ADP + 4-Phospho-L-aspartate (R00480, EC 2.7.2.4). Catalysed by aspartate kinase: LPB19_04565, LPB19_13575.
2. 4-Phospho-L-aspartate => L-Aspartate 4-semialdehyde. L-Aspartate 4-semialdehyde + Orthophosphate + NADP+ <=> 4-Phospho-L-aspartate + NADPH + H+ (R02291, EC 1.2.1.11). Catalysed by aspartate-semialdehyde dehydrogenase: asd (LPB19_11120).
3. L-Aspartate 4-semialdehyde => (2S,4S)-4-Hydroxy-2,3,4,5-tetrahydrodipicolinate. L-Aspartate 4-semialdehyde + Pyruvate <=> (2S,4S)-4-Hydroxy-2,3,4,5-tetrahydrodipicolinate + H2O (R10147, EC 4.3.3.7). Catalysed by 4-hydroxy-tetrahydrodipicolinate synthase: LPB19_10560.
4. (2S,4S)-4-Hydroxy-2,3,4,5-tetrahydrodipicolinate => 2,3,4,5-Tetrahydrodipicolinate. 2,3,4,5-Tetrahydrodipicolinate + NAD+ + H2O <=> (2S,4S)-4-Hydroxy-2,3,4,5-tetrahydrodipicolinate + NADH + H+ (R04198, EC 1.17.1.8). Catalysed by 4-hydroxy-tetrahydrodipicolinate reductase: dapB (LPB19_01130). Alternatively: 2,3,4,5-Tetrahydrodipicolinate + NADP+ + H2O <=> (2S,4S)-4-Hydroxy-2,3,4,5-tetrahydrodipicolinate + NADPH + H+ (R04199, EC 1.17.1.8). Catalysed by 4-hydroxy-tetrahydrodipicolinate reductase: dapB.
5. 2,3,4,5-Tetrahydrodipicolinate => N-Succinyl-2-L-amino-6-oxoheptanedioate. Succinyl-CoA + 2,3,4,5-Tetrahydrodipicolinate + H2O <=> CoA + N-Succinyl-2-L-amino-6-oxoheptanedioate (R04365, EC 2.3.1.117). Catalysed by 2,3,4,5-tetrahydropyridine-2,6-dicarboxylate N-succinyltransferase: dapD (LPB19_09350).
6. N-Succinyl-2-L-amino-6-oxoheptanedioate <=> N-Succinyl-LL-2,6-diaminoheptanedioate. N-Succinyl-LL-2,6-diaminoheptanedioate + 2-Oxoglutarate <=> N-Succinyl-2-L-amino-6-oxoheptanedioate + L-Glutamate (R04475, EC 2.6.1.17). Catalysed by N-succinyldiaminopimelate aminotransferase: dapC (LPB19_09360).
7. N-Succinyl-LL-2,6-diaminoheptanedioate => LL-2,6-Diaminoheptanedioate. N-Succinyl-LL-2,6-diaminoheptanedioate + H2O <=> Succinate + LL-2,6-Diaminoheptanedioate (R02734, EC 3.5.1.18). Catalysed by succinyl-diaminopimelate desuccinylase: dapE (LPB19_09345).
8. LL-2,6-Diaminoheptanedioate <=> meso-2,6-Diaminoheptanedioate (R02735, EC 5.1.1.7). Catalysed by diaminopimelate epimerase: dapF (LPB19_05605).
9. meso-2,6-Diaminoheptanedioate => L-Lysine. meso-2,6-Diaminoheptanedioate <=> L-Lysine + CO2 (R00451, EC 4.1.1.20). Catalysed by diaminopimelate decarboxylase: lysA (LPB19_05600).

Further reactions
meso-2,6-Diaminoheptanedioate => UDP-N-acetylmuramoyl-L-alanyl-gamma-D-glutamyl-meso-2,6-diaminopimelate. ATP + UDP-N-acetylmuramoyl-L-alanyl-D-glutamate + meso-2,6-Diaminoheptanedioate <=> ADP + Orthophosphate + UDP-N-acetylmuramoyl-L-alanyl-gamma-D-glutamyl-meso-2,6-diaminopimelate (R02788, EC 6.3.2.13). Catalysed by UDP-N-acetylmuramoyl-L-alanyl-D-glutamate--2,6-diaminopimelate ligase: LPB19_07215.
UDP-N-acetylmuramoyl-L-alanyl-gamma-D-glutamyl-meso-2,6-diaminopimelate => UDP-N-acetylmuramoyl-L-alanyl-D-glutamyl-6-carboxy-L-lysyl-D-alanyl-D-alanine. ATP + UDP-N-acetylmuramoyl-L-alanyl-gamma-D-glutamyl-meso-2,6-diaminopimelate + D-Alanyl-D-alanine <=> ADP + Orthophosphate + UDP-N-acetylmuramoyl-L-alanyl-D-glutamyl-6-carboxy-L-lysyl-D-alanyl-D-alanine (R04617, EC 6.3.2.10). Catalysed by UDP-N-acetylmuramoyl-tripeptide--D-alanyl-D-alanine ligase: LPB19_07220.
L-Homoserine <=> L-Aspartate 4-semialdehyde. L-Homoserine + NAD+ <=> L-Aspartate 4-semialdehyde + NADH + H+ (R01773, EC 1.1.1.3). Catalysed by homoserine dehydrogenase: LPB19_07910.
L-Homoserine <=> L-Aspartate 4-semialdehyde. L-Homoserine + NADP+ <=> L-Aspartate 4-semialdehyde + NADPH + H+ (R01775, EC 1.1.1.3). Catalysed by homoserine dehydrogenase: LPB19_07910.

Modules complete in this genome
Lysine biosynthesis, succinyl-DAP pathway, aspartate => lysine (M00016)
